MapMan bin: RNA biosynthesis > transcriptional regulation > bZIP  transcription factor superfamily > transcription factor (HY5)
Species: Saccharum spontaneum
Database: MapMan bin assignment (PLAZA 5.0)
Identifier: 15.5.4.3
Parent bin: RNA biosynthesis > transcriptional regulation > bZIP  transcription factor superfamily

Genes assigned to this bin (7):
Sspon.03G0013820-1A Sspon.03G0013820-2B Sspon.03G0013820-3C Sspon.04G0027810-1B Sspon.04G0027810-2C Sspon.08G0020120-1B Sspon.08G0020120-2C
